Organism: Rattus norvegicus (translated from human by orthology)

Regulation collected from pathway and interaction resources:
1. Phosphorylation at Thr153 by Prkaca [SIGNOR; PMID 19564421]

Target: Phox2a
Identifier: Q62782
Protein name: Paired mesoderm homeobox protein 2A